TCA cycle in Roseinatronobacter S2

Genome GCF_029581395.1 (Alphaproteobacteria); 11 of 16 orthologous groups present.

- GltA, Citrate synthase (COG0372; EC 2.3.3.16): P8S53_RS06805 (WP_277806387.1, 431 aa)
  oxaloacetate + acetyl-CoA + H2O = citrate + CoA + H(+)
- AcnA, Aconitase A (COG1048; EC 4.2.1.3): P8S53_RS08010 (WP_277806615.1, 916 aa)
  citrate = D-threo-isocitrate
- Icd, Isocitrate dehydrogenase (COG0538; EC 1.1.1.42): P8S53_RS14300 (WP_277804642.1, 403 aa)
  D-threo-isocitrate + NADP(+) = 2-oxoglutarate + CO2 + NADPH
- LeuB, Isocitrate dehydrogenase (COG0473; EC 1.1.1.42): P8S53_RS09245 (WP_277803675.1, 367 aa)
  D-threo-isocitrate + NADP(+) = 2-oxoglutarate + CO2 + NADPH
- SucA, 2-oxoglutarate dehydrogenase complex, dehydrogenase (E1) component (COG0567; EC 1.2.4.2): P8S53_RS09075 (WP_277803644.1, 996 aa)
  N(6)-[(R)-lipoyl]-L-lysyl-[protein] + 2-oxoglutarate + H(+) = N(6)-[(R)-S(8)-succinyldihydrolipoyl]-L-lysyl-[protein] + CO2
- SucD, Succinyl-CoA synthetase, alpha subunit (COG0074; EC 6.2.1.5): P8S53_RS09065 (WP_277803642.1, 294 aa)
  succinate + ATP + CoA = succinyl-CoA + ADP + phosphate
- SucC, Succinyl-CoA synthetase, beta subunit (COG0045; EC 6.2.1.5): P8S53_RS09055 (WP_277803640.1, 397 aa)
  succinate + ATP + CoA = succinyl-CoA + ADP + phosphate
- SdhA, Succinate dehydrogenase, flavoprotein subunit (COG1053; EC 1.3.5.1): P8S53_RS07115 (WP_277806446.1, 559 aa), P8S53_RS11225 (WP_277804057.1, 601 aa)
  a quinone + succinate = fumarate + a quinol
- SdhB/FrdB, Succinate dehydrogenase, Fe-S protein subunit (COG0479; EC 1.3.5.1): P8S53_RS11235 (WP_306417798.1, 259 aa)
  a quinone + succinate = fumarate + a quinol
- FumC, Fumarase hydratase, class II (COG0114; EC 4.2.1.2): P8S53_RS07160 (WP_277806455.1, 464 aa)
  (S)-malate = fumarate + H2O
- Mdh, Malate dehydrogenase (COG0039; EC 1.1.1.37): P8S53_RS09050 (WP_277803639.1, 320 aa)
  (S)-malate + NAD(+) = oxaloacetate + NADH + H(+)
Not found in this genome: AcnB (COG1049), IcdM (COG2838), TtdA (COG1951), FumA (COG1838), AllD (COG2055)
